Organism: Malus domestica
Source: MapMan bin assignment (PLAZA 5.0)

Genes assigned to this bin (5):
MD02G1230100, MD04G1022100, MD04G1211400, MD07G1082300, MD14G1124000

MapMan bin: Vesicle trafficking > ER export trafficking > Coat protein II (COPII) coatomer machinery > coat protein complex > Sec23/24 cargo adaptor subcomplex > component Sec23
Identifier: 22.1.1.1.3.1
Parent bin: Vesicle trafficking > ER export trafficking > Coat protein II (COPII) coatomer machinery > coat protein complex > Sec23/24 cargo adaptor subcomplex
